Pathway: Nicotine addiction - Manis javanica (Malayan pangolin)
KEGG pathway mjv05033
Organism: Manis javanica (Malayan pangolin) (Eukaryotes > Animals > Mammals > Pholidota)
Projected from a reference pathway through KEGG orthologs, so not all of it need apply to this organism.
Class: Human Diseases > Substance dependence

## Interactions and regulation (reference wiring, genes placed by orthology)
* Key: -> activation, -| inhibition, => induced expression, =| repressed expression, --- binding, -+- dissociation, ..> indirect effect, -/- lost interaction, ... state change.
* Acetylcholine -> CHRNA6
* Nicotine --- CHRNA6
* 4-Aminobutanoate -> GABRA4 group (GABRA4, GABRA2, GABRA3, GABRA5, GABRA6, GABRA1, GABRB1, GABRB3, GABRB2, GABRG2, GABRG3, GABRG1, GABRD, GABRE, GABRQ, GABRP, GABRR1, GABRR2)
* Acetylcholine -> CHRNA4/CHRNB2
* Nicotine --- CHRNA4/CHRNB2
* Acetylcholine -> CHRNA7
* Nicotine -> CHRNA7
* L-Glutamate -> GRIN1 group (GRIN1, GRIN2A, GRIN2B, GRIN2C, GRIN2D, GRIN3A, GRIN3B); GRIA1 group (GRIA1, GRIA2, GRIA3, GRIA4)

## Genes
* CACNA1A (108399643): voltage-dependent P/Q-type calcium channel subunit alpha-1A isoform X2 [K04344]
* CHRNA4 (108394061): neuronal acetylcholine receptor subunit alpha-4 isoform X1 [K04806]
* CHRNA6 (108394215): neuronal acetylcholine receptor subunit alpha-6 [K04808]
* CHRNA7 (108409828): neuronal acetylcholine receptor subunit alpha-7 [K04809]
* CHRNB2 (108393930): neuronal acetylcholine receptor subunit beta-2 [K04813]
* CACNA1B (108404638): voltage-dependent N-type calcium channel subunit alpha-1B isoform X1 [K04849]
* GABRA4 (108391397): gamma-aminobutyric acid receptor subunit alpha-4 isoform X1 [K05175]
* GABRA2 (108399481): gamma-aminobutyric acid receptor subunit alpha-2 isoform X1 [K05175]
* GABRA3 (108401439): gamma-aminobutyric acid receptor subunit alpha-3 isoform X1 [K05175]
* GABRA5 (108405392): gamma-aminobutyric acid receptor subunit alpha-5 isoform X1 [K05175]
* GABRA6 (108408365): gamma-aminobutyric acid receptor subunit alpha-6 isoform X1 [K05175]
* GABRA1 (108408367): gamma-aminobutyric acid receptor subunit alpha-1 [K05175]
* GABRB1 (108392047): gamma-aminobutyric acid receptor subunit beta-1 [K05181]
* GABRB3 (108406171): gamma-aminobutyric acid receptor subunit beta-3 isoform X1 [K05181]
* GABRB2 (108408364): gamma-aminobutyric acid receptor subunit beta-2 isoform X1 [K05181]
* GABRD (108390080): gamma-aminobutyric acid receptor subunit delta isoform X1 [K05184]
* GABRE (108385508): gamma-aminobutyric acid receptor subunit epsilon isoform X1 [K05185]
* GABRG2 (108384302): gamma-aminobutyric acid receptor subunit gamma-2 isoform X1 [K05186]
* GABRG3 (108402109): gamma-aminobutyric acid receptor subunit gamma-3 isoform X1 [K05186]
* GABRG1 (108402951): gamma-aminobutyric acid receptor subunit gamma-1 isoform X1 [K05186]
* GABRP (108403475): gamma-aminobutyric acid receptor subunit pi [K05189]
* GABRR1 (108384738): gamma-aminobutyric acid receptor subunit rho-1 [K05190]
* GABRR2 (108400356): gamma-aminobutyric acid receptor subunit rho-2 isoform X1 [K05190]
* GABRQ (108387559): gamma-aminobutyric acid receptor subunit theta [K05192]
* GRIA1 (108394575): glutamate receptor 1 isoform X1 [K05197]
* GRIA2 (108409350): glutamate receptor 2 isoform X1 [K05198]
* GRIA3 (108390600): glutamate receptor 3 isoform X1 [K05199]
* GRIA4 (108398149): glutamate receptor 4 isoform X1 [K05200]
* GRIN1 (108388298): glutamate receptor ionotropic, NMDA 1 isoform X1 [K05208]
* GRIN2A (108405840): glutamate receptor ionotropic, NMDA 2A [K05209]
* GRIN2B (108406616): glutamate receptor ionotropic, NMDA 2B [K05210]
* GRIN2C (108385884): glutamate receptor ionotropic, NMDA 2C isoform X1 [K05211]
* GRIN2D (108386781): glutamate receptor ionotropic, NMDA 2D [K05212]
* GRIN3A (108386667): glutamate receptor ionotropic, NMDA 3A [K05213]
* GRIN3B (108395535): glutamate receptor ionotropic, NMDA 3B [K05214]
* SLC17A6 (108386762): MFS transporter, ACS family, solute carrier family 17 (sodium-dependent inorganic phosphate cotransporter), member 6/7/8 [K12302]
* SLC17A7 (108400281): MFS transporter, ACS family, solute carrier family 17 (sodium-dependent inorganic phosphate cotransporter), member 6/7/8 [K12302]
* SLC17A8 (108402176): MFS transporter, ACS family, solute carrier family 17 (sodium-dependent inorganic phosphate cotransporter), member 6/7/8 [K12302]
* SLC32A1 (108402449): vesicular inhibitory amino acid transporter isoform X1 [K15015]
